A KEGG organism pathway
Organism: Sylvia atricapilla (blackcap) (Eukaryotes > Animals > Birds > Passeriformes)
Projected from a reference pathway through KEGG orthologs, so not all of it need apply to this organism.
Only part of this genome's gene assignments is listed here.

## Reaction sequence 1
(1) D-Fructose 6-phosphate => D-Glucosamine 6-phosphate. L-Glutamine + D-Fructose 6-phosphate <=> L-Glutamate + D-Glucosamine 6-phosphate (R00768, EC 2.6.1.16). Catalysed by glutamine---fructose-6-phosphate transaminase (isomerizing): GFPT2 (136367467), GFPT1 (136372553).
(2) D-Glucosamine 6-phosphate => N-Acetyl-D-glucosamine 6-phosphate. Acetyl-CoA + D-Glucosamine 6-phosphate <=> CoA + N-Acetyl-D-glucosamine 6-phosphate (R02058, EC 2.3.1.4). Catalysed by glucosamine-phosphate N-acetyltransferase: GNPNAT1 (136362742).
(3) N-Acetyl-D-glucosamine 6-phosphate <=> N-Acetyl-alpha-D-glucosamine 1-phosphate (R08193, EC 5.4.2.3). Catalysed by phosphoacetylglucosamine mutase: PGM3 (136358916).
(4) N-Acetyl-alpha-D-glucosamine 1-phosphate => UDP-N-acetyl-alpha-D-glucosamine. UTP + N-Acetyl-alpha-D-glucosamine 1-phosphate <=> Diphosphate + UDP-N-acetyl-alpha-D-glucosamine (R00416, EC 2.7.7.23). Catalysed by UDP-N-acetylglucosamine/UDP-N-acetylgalactosamine diphosphorylase: UAP1 (136364801), UAP1L1 (136369651).

## Reaction sequence 2
(1) alpha-D-Glucose => alpha-D-Glucose 6-phosphate. ATP + alpha-D-Glucose <=> ADP + alpha-D-Glucose 6-phosphate (R01786, EC 2.7.1.1, 2.7.1.2). Catalysed by hexokinase: HK1 (136364418), 136364421, HK3 (136367566), HK2 (136372452); glucokinase: GCK (136372457).
(2) alpha-D-Glucose 6-phosphate <=> D-Glucose 1-phosphate. D-Glucose 1-phosphate <=> alpha-D-Glucose 6-phosphate (R00959, EC 5.4.2.2). Catalysed by phosphoglucomutase: PGM1 (136365082); phosphoglucomutase / phosphopentomutase: PGM2 (136360127).
(3) D-Glucose 1-phosphate <=> UDP-glucose. UTP + D-Glucose 1-phosphate <=> Diphosphate + UDP-glucose (R00289, EC 2.7.7.9). Catalysed by UTP--glucose-1-phosphate uridylyltransferase: UGP2 (136359635).

## Reaction sequence 3
(1) D-Mannose => D-Mannose 6-phosphate. ATP + D-Mannose <=> ADP + D-Mannose 6-phosphate (R01326, EC 2.7.1.1). Catalysed by hexokinase: HK1, 136364421, HK3, HK2.
(2) D-Mannose 6-phosphate <=> D-Mannose 1-phosphate (R01818, EC 5.4.2.8). Catalysed by phosphomannomutase: PMM1 (136361696), PMM2 (136368157).
(3) D-Mannose 1-phosphate <=> GDP-mannose. GTP + D-Mannose 1-phosphate <=> Diphosphate + GDP-mannose (R00885, EC 2.7.7.13). Catalysed by mannose-1-phosphate guanylyltransferase: GMPPA (136363570), GMPPB (136366128).

## Reaction sequence 4
(1) alpha-D-Galactose => alpha-D-Galactose 1-phosphate. ATP + alpha-D-Galactose <=> ADP + alpha-D-Galactose 1-phosphate (R01092, EC 2.7.1.6). Catalysed by galactokinase: GALK1 (136369276).
(2) alpha-D-Galactose 1-phosphate <=> UDP-alpha-D-galactose. UDP-glucose + alpha-D-Galactose 1-phosphate <=> D-Glucose 1-phosphate + UDP-alpha-D-galactose (R00955, EC 2.7.7.12). Catalysed by UDPglucose--hexose-1-phosphate uridylyltransferase: GALT (136373631).

## Reaction sequence 5 (genes listed for only part of it)
(1) UDP-glucose => UDP-glucuronate. UDP-glucose + H2O + 2 NAD+ <=> UDP-glucuronate + 2 NADH + 2 H+ (R00286, EC 1.1.1.22). Catalysed by UDPglucose 6-dehydrogenase: UGDH (136360115).
(2) UDP-glucuronate => UDP-D-xylose. UDP-glucuronate <=> UDP-D-xylose + CO2 (R01384, EC 4.1.1.35). Catalysed by UDP-glucuronate decarboxylase: UXS1 (136357980).
(3) UDP-D-xylose <=> UDP-L-arabinose. Reaction R01473.

## Further reactions
* N-Acetyl-alpha-D-galactosamine 1-phosphate <=> UDP-N-acetyl-D-galactosamine. UTP + N-Acetyl-alpha-D-galactosamine 1-phosphate <=> Diphosphate + UDP-N-acetyl-D-galactosamine (R10183, EC 2.7.7.83). Catalysed by UDP-N-acetylglucosamine/UDP-N-acetylgalactosamine diphosphorylase: UAP1, UAP1L1.
* N-Acetyl-D-glucosamine => N-Acetyl-D-glucosamine 6-phosphate. ATP + N-Acetyl-D-glucosamine <=> ADP + N-Acetyl-D-glucosamine 6-phosphate (R01201, EC 2.7.1.59). Catalysed by N-acetylglucosamine kinase: NAGK (136360342).
* D-Fructose 6-phosphate <=> D-Mannose 6-phosphate. D-Mannose 6-phosphate <=> D-Fructose 6-phosphate (R00772, EC 5.3.1.8). Catalysed by mannose-6-phosphate isomerase: MPI (136367198).
* UDP-glucose <=> UDP-alpha-D-galactose (R00291, EC 5.1.3.2). Catalysed by UDP-glucose 4-epimerase: GALE (136371160).
* L-Fucose 1-phosphate <=> GDP-L-fucose. GTP + L-Fucose 1-phosphate <=> Diphosphate + GDP-L-fucose (R01951, EC 2.7.7.30). Catalysed by fucose-1-phosphate guanylyltransferase: FPGT (136365036).
* D-Glucosamine 6-phosphate => D-Fructose 6-phosphate. D-Glucosamine 6-phosphate + H2O <=> D-Fructose 6-phosphate + Ammonia (R00765, EC 3.5.99.6). Catalysed by glucosamine-6-phosphate deaminase: GNPDA2 (136360090), GNPDA1 (136367639).
* Chitin => N-Acetyl-D-glucosamine. Chitin + H2O <=> N-Acetyl-D-glucosamine + Chitin (R01206, EC 3.2.1.14). Catalysed by chitinase: 136371714.
* N-Acetyl-D-mannosamine => N-Acetyl-D-mannosamine 6-phosphate. ATP + N-Acetyl-D-mannosamine <=> ADP + N-Acetyl-D-mannosamine 6-phosphate (R02705, EC 2.7.1.60). Catalysed by bifunctional UDP-N-acetylglucosamine 2-epimerase / N-acetylmannosamine kinase: GNE (136374427).
* N-Acetyl-D-glucosamine 6-phosphate => D-Glucosamine 6-phosphate. N-Acetyl-D-glucosamine 6-phosphate + H2O <=> D-Glucosamine 6-phosphate + Acetate (R02059, EC 3.5.1.25). Catalysed by N-acetylglucosamine-6-phosphate deacetylase: AMDHD2 (136368047).
* D-Glucosamine => D-Glucosamine 6-phosphate. ATP + D-Glucosamine <=> ADP + D-Glucosamine 6-phosphate (R01961, EC 2.7.1.1). Catalysed by hexokinase: HK1, 136364421, HK3, HK2.
* Chitin => Chitobiose. Chitin + H2O <=> Chitobiose + Chitin (R02334, EC 3.2.1.14). Catalysed by chitinase: 136371714.
* Chitobiose => N-Acetyl-D-glucosamine. Chitobiose + H2O <=> 2 N-Acetyl-D-glucosamine (R00022, EC 3.2.1.52). Catalysed by hexosaminidase: HEXA (136367178), HEXB (136373970).
* alpha-D-Glucose 6-phosphate <=> beta-D-Fructose 6-phosphate (R02740, EC 5.3.1.9). Catalysed by glucose-6-phosphate isomerase: GPI (136366707).
* alpha-D-Glucose 6-phosphate <=> D-Fructose 6-phosphate (R13199, EC 5.3.1.9). Catalysed by glucose-6-phosphate isomerase: GPI.
* D-Fructose => D-Fructose 6-phosphate. ATP + D-Fructose <=> ADP + D-Fructose 6-phosphate (R00760, EC 2.7.1.1). Catalysed by hexokinase: HK1, 136364421, HK3, HK2.
* N-Acetyl-D-galactosamine => N-Acetyl-alpha-D-galactosamine 1-phosphate. N-Acetyl-D-galactosamine + ATP <=> N-Acetyl-alpha-D-galactosamine 1-phosphate + ADP (R08967, EC 2.7.1.157). Catalysed by N-acetylgalactosamine kinase: GALK2 (136367049).

Name of this pathway: Amino sugar and nucleotide sugar metabolism - Sylvia atricapilla (blackcap)
KEGG pathway sati00520
Class: Metabolism > Glycan biosynthesis and metabolism

## Modules complete in this genome
* UDP-Glc biosynthesis, Glc => UDP-Glc (M00549)
* UDP-Gal biosynthesis, Gal => UDP-Gal (M00554)
* UDP-GlcNAc biosynthesis, eukaryotes, Fru-6P => UDP-GlcNAc (M00892)
* UDP-GlcNAc biosynthesis, GlcNAc => UDP-GlcNAc (M01003)
* GDP-Man biosynthesis, Man => GDP-Man (M01015)
* GDP-Man biosynthesis, Fru-6P => GDP-Man (M01000)
